A KEGG organism pathway
Organism: Micromonospora chalcea (Prokaryotes > Bacteria > Actinomycetota > Micromonospora)
Derived from the reference map by orthology, which does not show that the pathway is active here.

## Genes
PVK74_20995: N-acetylmuramoyl-L-alanine amidase [K01448; EC 3.5.1.28]
PVK74_20390: peptidylprolyl isomerase [K03767; EC 5.2.1.8]

The pathway described above: Cationic antimicrobial peptide (CAMP) resistance - Micromonospora chalcea
KEGG pathway mchl01503
Class: Human Diseases > Drug resistance: antimicrobial
